One subsystem of Gut microbiome atlas model msp_1189, a genome-scale metabolic model of unclassified Clostridiales 2 (metagenomic species pangenome msp_1189): 10 reactions.
The model file names no subsystems; reactions are grouped by the subsystem or pathway that their identifiers have in BiGG, VMH, KEGG or MetaCyc, so a group may be only a fragment of its pathway.

- 2 5-Aminolevulinate => 2 H2O + H+ + Porphobilinogen in the cytosol. 5-Aminolevulinate hydro-lyase(adding 5-aminolevulinate and (EC 4.2.1.24), no gene assigned.
- H2O + 4 Porphobilinogen => 4 NH3 + Hydroxymethylbilane in the cytosol. Porphobilinogen ammonia-lyase (polymerizing) (EC 2.5.1.61, 4.3.1.8), no gene assigned.
- Hydroxymethylbilane <=> H2O + UroporphyrinogenIII in the cytosol. Hydroxymethylbilane hydro-lyase(cyclizing) (EC 4.2.1.75), no gene assigned.
- Protoporphyrin + Fe2+ => Heme + 2 H+ in the cytosol. Protoporphyrin ferro-lyase (EC 4.99.1.1), no gene assigned.
- 5-Aminolevulinate <=> L-Glutamate1-semialdehyde in the cytosol. (S)-4-Amino-5-oxopentanoate 4,5-aminomutase (EC 5.4.3.8), no gene assigned.
- NADPH + H+ + L-Glutamyl-tRNA-Glu <=> NADP + L-Glutamate1-semialdehyde + tRNA-Glu in the cytosol. L-glutamate-semialdehyde: NADP+ (EC 1.2.1.70), no gene assigned.
- ATP + L-Glutamate + H+ + tRNA-Glu => PPi + AMP + L-Glutamyl-tRNA-Glu in the cytosol. L-Glutamate:tRNA(Glu) ligase (AMP-forming) (EC 6.1.1.17, 6.1.1.24), no gene assigned.
- H+ + Precorrin 8 <=> Hydrogenobyrinate in the cytosol. Precorrin 8X 11,12-methylmutase (EC 5.4.1.2), no gene assigned.
- alpha-Ribazole + Adenosylcobinamide-GDP <=> GMP + Calomide in the cytosol. Adenosylcobalamin 5'-phosphate synthase (EC 2.7.8.26), no gene assigned.
- 2 S-Adenosyl-L-methionine + CoproporphyrinogenIII <=> 2 CO2 + 2 L-Methionine + ProtoporphyrinogenIX + 2 5'-Deoxyadenosine in the cytosol. coproporphyrinogen-III:S-adenosyl-L-methionine (EC 1.3.99.22), no gene assigned.

Subsystem: Porphyrin and chlorophyll metabolism